A KEGG organism pathway
Organism: Megasphaera massiliensis (Prokaryotes > Bacteria > other Bacillota > Megasphaera)
The steps and any description are KEGG's general ones. This genome's genes are matched to them by orthology.

Interactions and regulation (reference wiring, genes placed by orthology)
* ptsP activates LCQ47_07880 [ptsH] by phosphorylation.
* LCQ47_07880 [ptsH] activates LCQ47_06390 [scrA], LCQ47_05620 [cmtB]/LCQ47_05615 [mtlA], the complex of LCQ47_05145 [srlE] + LCQ47_05140 [srlB] + LCQ47_05150 [srlA], the complex of LCQ47_04385 [gatB]/LCQ47_04395 [gatB] + LCQ47_04380 [gatC] + LCQ47_04390 [gatA] and LCQ47_08945 [ptsG] by phosphorylation.
* LCQ47_08945 [ptsG] is linked to D-Glucose 6-phosphate (relation type not given).
* LCQ47_06390 [scrA] is linked to Sucrose 6-phosphate (relation type not given).
* The complex of LCQ47_04385 [gatB]/LCQ47_04395 [gatB] + LCQ47_04380 [gatC] + LCQ47_04390 [gatA] is linked to Galactitol 1-phosphate (relation type not given).
* The complex of LCQ47_05145 [srlE] + LCQ47_05140 [srlB] + LCQ47_05150 [srlA] is linked to Sorbitol 6-phosphate (relation type not given).
* LCQ47_05620 [cmtB]/LCQ47_05615 [mtlA] is linked to D-Mannitol 1-phosphate (relation type not given).
* LCQ47_07880 [ptsH] activates LCQ47_07875 [fruA] by phosphorylation.
* pfkB is linked to beta-D-Fructose 1,6-bisphosphate (relation type not given).
* D-Glucose/D-Glucoside is linked to LCQ47_08945 [ptsG] (relation type not given).
* Sucrose is linked to LCQ47_06390 [scrA] (relation type not given).
* D-Sorbitol is linked to the complex of LCQ47_05145 [srlE] + LCQ47_05140 [srlB] + LCQ47_05150 [srlA] (relation type not given).
* Galactitol is linked to the complex of LCQ47_04385 [gatB]/LCQ47_04395 [gatB] + LCQ47_04380 [gatC] + LCQ47_04390 [gatA] (relation type not given).
* Mannitol is linked to LCQ47_05620 [cmtB]/LCQ47_05615 [mtlA] (relation type not given).

Genes
* ptsP (LCQ47_04350): phosphoenolpyruvate--protein phosphotransferase [K08483; EC 2.7.3.9]
* ptsP (LCQ47_07885): phosphoenolpyruvate--protein phosphotransferase [K08483; EC 2.7.3.9]
* LCQ47_07880: HPr family phosphocarrier protein [K02784]
* LCQ47_08945: glucose PTS transporter subunit IIA [K20118; EC 2.7.1.199]
* LCQ47_06390: PTS transporter subunit EIIC [K02810; EC 2.7.1.211]
* LCQ47_08595: alpha-glucoside-specific PTS transporter subunit IIBC [K02750; EC 2.7.1.208, 2.7.1.-]
* LCQ47_05620: PTS sugar transporter subunit IIA [K02798; EC 2.7.1.197]
* LCQ47_05615: PTS mannitol transporter subunit IICBA [K02800; EC 2.7.1.197]
* LCQ47_05140: PTS glucitol/sorbitol transporter subunit IIA [K02781; EC 2.7.1.198]
* LCQ47_05145: PTS glucitol/sorbitol transporter subunit IIB [K02782; EC 2.7.1.198]
* LCQ47_05150: PTS glucitol/sorbitol transporter subunit IIC [K02783]
* LCQ47_04390: PTS sugar transporter subunit IIA [K02773; EC 2.7.1.200]
* LCQ47_04385: PTS sugar transporter subunit IIB [K02774; EC 2.7.1.200]
* LCQ47_04395: PTS sugar transporter subunit IIB [K02774; EC 2.7.1.200]
* LCQ47_04380: PTS galactitol transporter subunit IIC [K02775]
* LCQ47_07875: fructose-specific PTS transporter subunit EIIC [K02770; EC 2.7.1.202]
* pfkB (LCQ47_07870): 1-phosphofructokinase [K00882; EC 2.7.1.56]

Name of this pathway: Phosphotransferase system (PTS) - Megasphaera massiliensis
KEGG pathway mmax02060
Class: Environmental Information Processing > Membrane transport
